Isoprenoid biosynthesis in Psychrobacillus glaciei PB01

Genome GCF_008973485.1 (Bacilli); 11 of 18 orthologous groups present.

- GlpA, Glycerol-3-phosphate dehydrogenase (COG0578; EC 1.1.5.3): PB01_RS07080 (WP_151699556.1, 547 aa)
  a quinone + sn-glycerol 3-phosphate = dihydroxyacetone phosphate + a quinol
- GpsA, Glycerol-3-phosphate dehydrogenase (COG0240; EC 1.1.1.94): PB01_RS07515 (WP_151699633.1, 339 aa)
  (1) sn-glycerol 3-phosphate + NAD(+) = dihydroxyacetone phosphate + NADH + H(+). (2) sn-glycerol 3-phosphate + NADP(+) = dihydroxyacetone phosphate + NADPH + H(+)
- Idi, Isopentenyldiphosphate isomerase (COG1443; EC 5.3.3.2): PB01_RS16120 (WP_151701127.1, 208 aa), PB01_RS21490 (WP_151701115.1, 325 aa)
  isopentenyl diphosphate = dimethylallyl diphosphate
- LldD, Isopentenyl-diphosphate delta-isomerase (COG1304; EC 5.3.3.2): PB01_RS07925 (WP_151699707.1, 377 aa)
  isopentenyl diphosphate = dimethylallyl diphosphate
- Dxr, 1-deoxy-D-xylulose 5-phosphate reductoisomerase (COG0743; EC 1.1.1.267): PB01_RS06805 (WP_151699505.1, 382 aa)
  2-C-methyl-D-erythritol 4-phosphate + NADP(+) = 1-deoxy-D-xylulose 5-phosphate + NADPH + H(+)
- IspA, Geranylgeranyl pyrophosphate synthase (COG0142; EC 2.5.1.10): PB01_RS07560 (WP_192797503.1, 324 aa), PB01_RS11430 (WP_151700316.1, 294 aa)
  isopentenyl diphosphate + (2E)-geranyl diphosphate = (2E,6E)-farnesyl diphosphate + diphosphate
- IspD, 2-C-methyl-D-erythritol 4-phosphate cytidylyltransferase (COG1211; EC 2.7.7.60): PB01_RS19790 (WP_151701759.1, 229 aa)
  2-C-methyl-D-erythritol 4-phosphate + CTP + H(+) = 4-CDP-2-C-methyl-D-erythritol + diphosphate
- IspE, 4-diphosphocytidyl-2-C-methyl-D-erythritol 2-phosphate synthase (COG1947; EC 2.7.1.148): PB01_RS00250 (WP_151698336.1, 288 aa)
  4-CDP-2-C-methyl-D-erythritol + ATP = 4-CDP-2-C-methyl-D-erythritol 2-phosphate + ADP + H(+)
- IspF, 2-C-methyl-D-erythritol 2,4-cyclodiphosphate synthase (COG0245; EC 4.6.1.12): PB01_RS19785 (WP_151701758.1, 159 aa)
  4-CDP-2-C-methyl-D-erythritol 2-phosphate = 2-C-methyl-D-erythritol 2,4-cyclic diphosphate + CMP
- IspG, 4-hydroxy-3-methylbut-2-enyl diphosphate synthase IspG/GcpE (COG0821; EC 1.17.7.1;EC 1.17.7.3): PB01_RS11690 (WP_151700363.1, 373 aa)
  (2E)-4-hydroxy-3-methylbut-2-enyl diphosphate + 2 oxidized [2Fe-2S]-[ferredoxin] + H2O = 2-C-methyl-D-erythritol 2,4-cyclic diphosphate + 2 reduced [2Fe-2S]-[ferredoxin] + H(+); (2E)-4-hydroxy-3-methylbut-2-enyl diphosphate + oxidized [flavodoxin] + H2O + 2 H(+) = 2-C-methyl-D-erythritol 2,4-cyclic diphosphate + reduced [flavodoxin]
- IspH, 4-Hydroxy-3-methylbut-2-enyl diphosphate reductase IspH (COG0761; EC 1.17.7.4): PB01_RS11740 (WP_151700372.1, 326 aa)
  (1) isopentenyl diphosphate + 2 oxidized [2Fe-2S]-[ferredoxin] + H2O = (2E)-4-hydroxy-3-methylbut-2-enyl diphosphate + 2 reduced [2Fe-2S]-[ferredoxin] + 2 H(+). (2) dimethylallyl diphosphate + 2 oxidized [2Fe-2S]-[ferredoxin] + H2O = (2E)-4-hydroxy-3-methylbut-2-enyl diphosphate + 2 reduced [2Fe-2S]-[ferredoxin] + 2 H(+)
Not found in this genome: DAK1 (COG2376), GldA (COG0371), PksG (COG3425), HMG1 (COG1257), ERG12 (COG1577), ERG8 (COG3890), MVD1 (COG3407)
